One subsystem of HepG2 (ecModels, cell_lines), a genome-scale metabolic model of Homo sapiens: 8 reactions and 348 genes.

reaction | equation | compartment | EC | gene rule | PMID
HMR_9488 | 2 [phosphorylase B] + 4 ATP => [phosphorylase A] + 4 ADP | cytosol | 2.7.11.19 | PHKA2 or PHKA1 or PHKB or PHKG2 or CALM1 | -
HMR_9489 | [phosphorylase A] + 4 H2O => 2 [phosphorylase B] + 4 Pi | cytosol | 3.1.3.17 | - | -
HMR_9493 | [myosin light chain] + ATP => [myosin light chain]-phosphate + ADP | cytosol | 2.7.11.18 | MYLK or OBSL1 | -
HMR_9494 | [myosin light chain]-phosphate + H2O => [myosin light chain] + Pi | cytosol | 3.1.3.53 | - | -
HMR_9516 | [pyruvate dehydrogenase (acetyl transferring)]-phosphate + H2O => [pyruvate dehydrogenase (acetyl transferring)] + Pi | cytosol | 3.1.3.43 | PDP1 or PDP2 | -
HMR_9517 | [pyruvate dehydrogenase (acetyl transferring)] + ATP => [pyruvate dehydrogenase (acetyl transferring)]-phosphate + ADP | cytosol | 2.7.11.2 | PDK2 or PDK3 or PDK1 | -
HMR_9577 | [protein] + ATP => ADP + phosphoprotein | cytosol | 2.7.11.1, 2.7.11.8, 2.7.11.9, 2.7.11.10, 2.7.11.11, 2.7.11.12, 2.7.11.13, 2.7.11.17, 2.7.11.21, 2.7.11.22, 2.7.11.24, 2.7.11.25, 2.7.11.30, 2.7.12.1, 2.7.12.2 | MAP3K9 or CDKL3 or MARK4 or CDKL5 or CDK11A or DYRK4 or MAP4K3 or MAP4K5 or CLK1 or VRK2 or MAP2K3 or TRIO or MAPK9 or EIF2AK2 or RIOK2 or CDK17 or WNK1 or HIPK2 or PKN2 or MAP2K4 or SLK or CDK13 or PRKCZ or ROCK1 or MAST4 or MAPK6 or TESK2 or CSNK2A2 or MAP4K4 or PRKACA or SPEG or MARK2 or STK10 or MAP3K13 or NUAK1 or MARK3 or MAP2K7 or ARAF or MKNK1 or MOK or STK17B or MAP3K4 or MAST2 or EIF2AK1 or NLK or AURKA or MAPKAPK5 or MAP3K20 or TRPM7 or MAP3K1 or SRPK1 or CDC7 or MAST3 or MKNK2 or MAPK1 or CDKL1 or VRK1 or SGK2 or STK4 or CSNK2A1 or RIOK3 or PIM2 or CDK16 or STK24 or MAPK3 or SGK3 or RIPK2 or IKBKB or STK3 or DMPK or VRK3 or DYRK1B or AKT2 or PRKD2 or MAST1 or CDK6 or PRKAG2 or LIMK1 or TGFBR1 or TESK1 or MAPK8 or BMPR1A or MAP3K8 or RPS6KB1 or PRKAR1A or MAP2K6 or HIPK3 or CAMKK2 or MAPK14 or STK38 or CILK1 or PRP4K or TTK or CERT1 or CLK4 or CSNK1A1 or PRKAR2A or MAPKAPK3 or ACVR2B or NEK4 or ACVR1 or STK16 or PASK or STK25 or PRKD3 or AAK1 or CDK18 or NEK2 or RPS6KA1 or STK11 or SGK1 or NEK6 or NEK9 or MASTL or ACVR2A or CIT or PKN1 or CDK2 or RIOK1 or GTF2F1 or STK35 or WNK4 or MAP2K2 or DYRK2 or PKMYT1 or EIF2AK4 or PRKCSH or STK33 or PAK4 or MAP3K10 or LATS1 or PRKAB2 or RAF1 or PRKAA1 or CDK8 or DSTYK or CSNK1G2 or CDK7 or IRAK2 or CAMK1 or ROCK2 or STK26 or TAOK3 or SRPK2 or MAP3K7 or CDK4 or ACVR1B or NEK3 or RPS6KC1 or CDK9 or PRPF4 or PIM1 or RIPK1 or NEK1 or MAP2K5 or BMP2K or TSSK4 or ULK3 or PDPK1 or MINK1 or CSNK1D or HUNK or AKT1 or PLK4 or MAP3K6 or PRKACB or IKBKE or DYRK3 or CDC42BPA or CAMK2D or PLK2 or TLK2 or CASK or TAF1 or CAMK2G or PAK1 or ATM or CHEK1 or TAOK2 or LATS2 or CSNK1G3 or NEK7 or UHMK1 or PRKCA or CDK19 or MAPK13 or BUB1B or SMG1 or DYRK1A or BRAF or PINK1 or PSKH1 or KALRN or PKN3 or TAOK1 or SIK3 or NEK8 or RPS6KA4 or PRKAA2 or TSSK3 or MAPKAPK2 or HIPK1 or STK36 or TGFBR2 or NUAK2 or PRKCI or SNRK or PRKCD or STK17A or CDK5 or FASTK or WNK2 or MELK or STK32C or ILK or WEE1 or MAPK7 or PLK1 or CDK12 or DAPK3 or ULK4 or MAP4K2 or PBK or MLKL or MAP2K1 or CSNK1G1 or BUB1 or MAP3K2 or SIK2 or CDK1 or PRKCE or CDC42BPG or EIF2AK3 or TP53RK or OXSR1 or MAP3K11 or PLK3 or ATR or RPS6KB2 or CLK2 or ULK1 or RPS6KA3 or ERN1 or GAK or AURKB or CLK3 or PAK2 or MAP3K15 or LMTK1 or LIMK2 or RIPK4 or TBK1 or CHEK2 or IRAK1 or CDK10 or BCR or MAPK12 or PRKAR1B or PIK3R4 or DAPK1 or IRAK4 or PIM3 or TLK1 or STK39 or CDC42BPB or MAP3K3 or BMPR2 or WHR1 or CSNK2B or STK38L or CHUK or CSNK1E or CDK11B or CDK3 or PRKDC | -
HMR_9578 | H2O + phosphoprotein => [protein] + Pi | cytosol | 3.1.3.16 | PPP5C or PHLPP2 or CTDP1 or PPP2R2C or DUSP13B or DUSP12 or PHLPP1 or SSH1 or PPM1F or CDKN3 or PPM1A or PPP2CB or PPP2R1A or PPP3CB or DUSP3 or PTPMT1 or DUSP16 or EPM2A or DUSP22 or PPP2CA or PPM1G or PPP6C or PPP1R3C or DUSP1 or PPP3CC or RPAP2 or STYXL1 or DUSP9 or ILKAP or PPP2R1B or PPM1B or DUSP5 or PPP3CA or DUSP6 or SSH2 or DUSP10 or DUSP11 or CTDSP1 or CTDSPL or PPP4C or SSU72 or DUSP14 or DUSP19 or PPM1K or DUSP7 or PPM1M or UBLCP1 or DUSP18 or PPP2R3B or PPM1D or PPP1CA or SSH3 or CTDSP2 or PPP1R2 or DUSP8 or PPP1CC or DUSP28 or PPP1CB or PPP3R1 or PPP2R2A or PGAM5 | -

Genes: PHKA2, PHKA1, PHKB, PHKG2, CALM1, MYLK, OBSL1, PDP1, PDP2, PDK2, PDK3, PDK1, MAP3K9, CDKL3, MARK4, CDKL5, CDK11A, DYRK4, MAP4K3, MAP4K5, CLK1, VRK2, MAP2K3, TRIO, MAPK9, EIF2AK2, RIOK2, CDK17, WNK1, HIPK2, PKN2, MAP2K4, SLK, CDK13, PRKCZ, ROCK1, MAST4, MAPK6, TESK2, CSNK2A2, MAP4K4, PRKACA, SPEG, MARK2, STK10, MAP3K13, NUAK1, MARK3, MAP2K7, ARAF, MKNK1, MOK, STK17B, MAP3K4, MAST2, EIF2AK1, NLK, AURKA, MAPKAPK5, MAP3K20, TRPM7, MAP3K1, SRPK1, CDC7, MAST3, MKNK2, MAPK1, CDKL1, VRK1, SGK2, STK4, CSNK2A1, RIOK3, PIM2, CDK16, STK24, MAPK3, SGK3, RIPK2, IKBKB, STK3, DMPK, VRK3, DYRK1B, AKT2, PRKD2, MAST1, CDK6, PRKAG2, LIMK1, TGFBR1, TESK1, MAPK8, BMPR1A, MAP3K8, RPS6KB1, PRKAR1A, MAP2K6, HIPK3, CAMKK2, MAPK14, STK38, CILK1, PRP4K, TTK, CERT1, CLK4, CSNK1A1, PRKAR2A, MAPKAPK3, ACVR2B, NEK4, ACVR1, STK16, PASK, STK25, PRKD3, AAK1, CDK18, NEK2, RPS6KA1, STK11, SGK1, NEK6, NEK9, MASTL, ACVR2A, CIT, PKN1, CDK2, RIOK1, GTF2F1, STK35, WNK4, MAP2K2, DYRK2, PKMYT1, EIF2AK4, PRKCSH, STK33, PAK4, MAP3K10, LATS1, PRKAB2, RAF1, PRKAA1, CDK8, DSTYK, CSNK1G2, CDK7, IRAK2, CAMK1, ROCK2, STK26, TAOK3, SRPK2, MAP3K7, CDK4, ACVR1B, NEK3, RPS6KC1, CDK9, PRPF4, PIM1, RIPK1, NEK1, MAP2K5, BMP2K, TSSK4, ULK3, PDPK1, MINK1, CSNK1D, HUNK, AKT1, PLK4, MAP3K6, PRKACB, IKBKE, DYRK3, CDC42BPA, CAMK2D, PLK2, TLK2, CASK, TAF1, CAMK2G, PAK1, ATM, CHEK1, TAOK2, LATS2, CSNK1G3, NEK7, UHMK1, PRKCA, CDK19, MAPK13, BUB1B, SMG1, DYRK1A, BRAF, PINK1, PSKH1, KALRN, PKN3, TAOK1, SIK3, NEK8, RPS6KA4, PRKAA2, TSSK3, MAPKAPK2, HIPK1, STK36, TGFBR2, NUAK2, PRKCI, SNRK, PRKCD, STK17A, CDK5, FASTK, WNK2, MELK, STK32C, ILK, WEE1, MAPK7, PLK1, CDK12, DAPK3, ULK4, MAP4K2, PBK, MLKL, MAP2K1, CSNK1G1, BUB1, MAP3K2, SIK2, CDK1, PRKCE, CDC42BPG, EIF2AK3, TP53RK, OXSR1, MAP3K11, PLK3, ATR, RPS6KB2, CLK2, ULK1, RPS6KA3, ERN1, GAK, AURKB, CLK3, PAK2, MAP3K15, LMTK1, LIMK2, RIPK4, TBK1, CHEK2, IRAK1, CDK10, BCR, MAPK12, PRKAR1B, PIK3R4, DAPK1, IRAK4, PIM3, TLK1, STK39, CDC42BPB, MAP3K3, BMPR2, WHR1, CSNK2B, STK38L, CHUK, CSNK1E, CDK11B, CDK3, PRKDC, PPP5C, PHLPP2, CTDP1, PPP2R2C, DUSP13B, DUSP12, PHLPP1, SSH1, PPM1F, CDKN3, PPM1A, PPP2CB, PPP2R1A, PPP3CB, DUSP3, PTPMT1, DUSP16, EPM2A, DUSP22, PPP2CA, PPM1G, PPP6C, PPP1R3C, DUSP1, PPP3CC, RPAP2, STYXL1, DUSP9, ILKAP, PPP2R1B, PPM1B, DUSP5, PPP3CA, DUSP6, SSH2, DUSP10, DUSP11, CTDSP1, CTDSPL, PPP4C, SSU72, DUSP14, DUSP19, PPM1K, DUSP7, PPM1M, UBLCP1, DUSP18, PPP2R3B, PPM1D, PPP1CA, SSH3, CTDSP2, PPP1R2, DUSP8, PPP1CC, DUSP28, PPP1CB, PPP3R1, PPP2R2A, PGAM5

Subsystem: Isolated